EMBL GEMs Halomonas boliviensis LC1: Fatty acid activation
Organism: Halomonas boliviensis LC1
3 reactions and 2 genes.
The model file names no subsystems; reactions are grouped by the subsystem or pathway that their identifiers have in BiGG, VMH, KEGG or MetaCyc, so a group may be only a fragment of its pathway.

reaction | equation | compartment | EC | gene rule | PMID
FACOAL160: Fatty acid  CoA ligase  hexadecanoate | ATP + CoA + Hexadecanoate (n-C16:0) => AMP + Palmitoyl-CoA (n-C16:0CoA) + Diphosphate | cytosol | 6.2.1.3 | WP_007112745.1 or WP_007114821.1 | -
FACOAL161: Fatty acid  CoA ligase  hexadecenoate | ATP + CoA + Hexadecenoate (n-C16:1) => AMP + Hexadecenoyl-CoA (n-C16:1CoA) + Diphosphate | cytosol | - | WP_007112745.1 or WP_007114821.1 | -
FACOAL181: Fatty acid  CoA ligase  octadecenoate | ATP + CoA + Octadecenoate (n-C18:1) => AMP + Octadecenoyl-CoA (n-C18:1CoA) + Diphosphate | cytosol | - | WP_007112745.1 or WP_007114821.1 | -